Pathway: Cysteine and methionine metabolism - Pseudalgibacter alginicilyticus
KEGG pathway ahz00270
Organism: Pseudalgibacter alginicilyticus (Prokaryotes > Bacteria > Bacteroidota > Pseudalgibacter)
The steps and any description are KEGG's general ones. This genome's genes are matched to them by orthology.
Class: Metabolism > Amino acid metabolism

Cysteine and methionine are sulfur-containing amino acids. Cysteine is synthesized from serine through different pathways in different organism groups. In bacteria and plants, cysteine is converted from serine (via acetylserine) by transfer of hydrogen sulfide. In animals, methionine-derived homocysteine is used as sulfur source and its condensation product with serine (cystathionine) is converted to cysteine. Cysteine is metabolized to pyruvate in multiple routes. Methionine is an essential amino acid, which animals cannot synthesize. In bacteria and plants, methionine is synthesized from aspartate. S-Adenosylmethionine (SAM), synthesized from methionine and ATP, is a methyl group donor in many important transfer reactions including DNA methylation for regulation of gene expression. SAM may also be used to regenerate methionine in the methionine salvage pathway.

Methionine degradation (module M00035, complete in this genome)
Step 1: L-Methionine => S-Adenosyl-L-methionine. Orthophosphate + Diphosphate + S-Adenosyl-L-methionine <=> ATP + L-Methionine + H2O (R00177, EC 2.5.1.6). Catalysed by S-adenosylmethionine synthetase: APS56_08775.
Step 2: S-Adenosyl-L-methionine => S-Adenosyl-L-homocysteine. S-Adenosyl-L-methionine + DNA cytosine <=> S-Adenosyl-L-homocysteine + 5-Methylcytosine in DNA (R04858, EC 2.1.1.37). Catalysed by DNA (cytosine-5)-methyltransferase 1: APS56_00210, APS56_01215.
Step 3: S-Adenosyl-L-homocysteine => L-Homocysteine. S-Adenosyl-L-homocysteine + H2O <=> Adenosine + L-Homocysteine (R00192, EC 3.13.2.1). Catalysed by adenosylhomocysteinase: APS56_11940.
Step 4: L-Serine + L-Homocysteine => L-Cystathionine. L-Serine + L-Homocysteine <=> L-Cystathionine + H2O (R01290, EC 4.2.1.22). Catalysed by cystathionine beta-synthase: APS56_16185.

Methionine biosynthesis, aspartate => homoserine => methionine (module M00017, partly present)
Step 1: L-Aspartate => 4-Phospho-L-aspartate. ATP + L-Aspartate <=> ADP + 4-Phospho-L-aspartate (R00480, EC 2.7.2.4). Catalysed by aspartate kinase: APS56_09505, APS56_11760; bifunctional aspartokinase / homoserine dehydrogenase 1: APS56_03575, APS56_07430.
Step 2: 4-Phospho-L-aspartate => L-Aspartate 4-semialdehyde. L-Aspartate 4-semialdehyde + Orthophosphate + NADP+ <=> 4-Phospho-L-aspartate + NADPH + H+ (R02291, EC 1.2.1.11). Catalysed by aspartate-semialdehyde dehydrogenase: APS56_11240.
Step 3: L-Aspartate 4-semialdehyde <=> L-Homoserine. L-Homoserine + NAD+ <=> L-Aspartate 4-semialdehyde + NADH + H+ (R01773, EC 1.1.1.3). Catalysed by bifunctional aspartokinase / homoserine dehydrogenase 1: APS56_03575, APS56_07430. Alternatively: L-Homoserine + NADP+ <=> L-Aspartate 4-semialdehyde + NADPH + H+ (R01775, EC 1.1.1.3). Catalysed by bifunctional aspartokinase / homoserine dehydrogenase 1: APS56_03575, APS56_07430.
Step 4: L-Homoserine <=> O-Succinyl-L-homoserine. Reaction R01777. No gene is listed for this step.
Step 5: O-Succinyl-L-homoserine => L-Cystathionine. Reaction R03260. No gene is listed for this step.
Step 6: From the product of step 3: L-Homoserine => O-Phospho-L-homoserine. ATP + L-Homoserine <=> ADP + O-Phospho-L-homoserine (R01771, EC 2.7.1.39). Catalysed by homoserine kinase: APS56_03580.
Step 7: O-Phospho-L-homoserine => L-Cystathionine. Reaction R13363. No gene is listed for this step.
Step 8: L-Cystathionine => L-Homocysteine. L-Cystathionine + H2O <=> L-Homocysteine + Ammonia + Pyruvate (R01286, EC 4.4.1.13). Catalysed by cysteine-S-conjugate beta-lyase: APS56_01840.
Step 9: L-Homocysteine => L-Methionine. 5-Methyltetrahydrofolate + L-Homocysteine <=> Tetrahydrofolate + L-Methionine (R00946, EC 2.1.1.13). Catalysed by 5-methyltetrahydrofolate--homocysteine methyltransferase: APS56_07360, APS56_07365.

Further reactions
L-Serine <=> O-Acetyl-L-serine. L-Serine + Acetyl-CoA <=> O-Acetyl-L-serine + CoA (R00586, EC 2.3.1.30). Catalysed by serine O-acetyltransferase: APS56_07375.
Methanethiol => L-Methionine. O-Acetyl-L-homoserine + Methanethiol <=> L-Methionine + Acetate (R00651, EC 2.5.1.49). Catalysed by O-acetylhomoserine (thiol)-lyase: APS56_07435.
O-Acetyl-L-homoserine => L-Homocysteine. O-Acetyl-L-homoserine + Hydrogen sulfide <=> L-Homocysteine + Acetate (R01287, EC 2.5.1.49). Catalysed by O-acetylhomoserine (thiol)-lyase: APS56_07435.
O-Acetyl-L-homoserine => L-Homocysteine. O-Acetyl-L-homoserine + Thiosulfate + Thioredoxin + H+ <=> L-Homocysteine + Sulfite + Thioredoxin disulfide + Acetate (R02026). Catalysed by O-acetylhomoserine (thiol)-lyase: APS56_07435.
2-Oxobutanoate <=> (S)-2-Aminobutanoate. (S)-2-Aminobutanoate + 2-Oxoglutarate <=> 2-Oxobutanoate + L-Glutamate (R10991, EC 2.6.1.42). Catalysed by branched-chain amino acid aminotransferase: APS56_04455, APS56_15815.
O-Succinyl-L-homoserine => L-Homocysteine. O-Succinyl-L-homoserine + Hydrogen sulfide <=> L-Homocysteine + Succinate (R01288, EC 2.5.1.-). Catalysed by O-succinylhomoserine sulfhydrylase: APS56_07425.
L-Cysteine <=> Pyruvate. L-Cysteine + H2O <=> Hydrogen sulfide + Pyruvate + Ammonia (R00782, EC 4.4.1.13). Catalysed by cysteine-S-conjugate beta-lyase: APS56_01840.
3-Sulfino-L-alanine => 3-Sulfinylpyruvate. 3-Sulfino-L-alanine + 2-Oxoglutarate <=> 3-Sulfinylpyruvate + L-Glutamate (R02619, EC 2.6.1.1). Catalysed by aspartate aminotransferase: APS56_08285, APS56_14770.
Mercaptopyruvate => Pyruvate. Mercaptopyruvate + Thioredoxin <=> Hydrogen sulfide + Pyruvate + Thioredoxin disulfide (R03105, EC 2.8.1.2). Catalysed by thiosulfate/3-mercaptopyruvate sulfurtransferase: APS56_02335.
L-Cysteine <=> Mercaptopyruvate. L-Cysteine + 2-Oxoglutarate <=> Mercaptopyruvate + Glutamate (R00896, EC 2.6.1.1). Catalysed by aspartate aminotransferase: APS56_08285, APS56_14770.
L-Cysteate <=> 3-Sulfopyruvate. L-Cysteate + 2-Oxoglutarate <=> 3-Sulfopyruvate + L-Glutamate (R02433, EC 2.6.1.1). Catalysed by aspartate aminotransferase: APS56_08285, APS56_14770.
L-Cystine => Thiocysteine. L-Cystine + H2O <=> Pyruvate + Ammonia + Thiocysteine (R02408, EC 4.4.1.13). Catalysed by cysteine-S-conjugate beta-lyase: APS56_01840.
O-Phospho-L-serine <=> 3-Phosphonooxypyruvate. O-Phospho-L-serine + 2-Oxoglutarate <=> 3-Phosphonooxypyruvate + L-Glutamate (R04173, EC 2.6.1.52). Catalysed by phosphoserine aminotransferase: APS56_00695.
3-Phosphonooxypyruvate <=> 3-Phospho-D-glycerate. 3-Phospho-D-glycerate + NAD+ <=> 3-Phosphonooxypyruvate + NADH + H+ (R01513, EC 1.1.1.95). Catalysed by D-3-phosphoglycerate dehydrogenase / 2-oxoglutarate reductase: APS56_00690, APS56_09530.
O-Acetyl-L-serine => S-Sulfo-L-cysteine. O-Acetyl-L-serine + Thiosulfate <=> S-Sulfo-L-cysteine + Acetate (R03132, EC 2.5.1.144). Catalysed by S-sulfo-L-cysteine synthase (O-acetyl-L-serine-dependent): cysM (APS56_07370).
L-Methionine S-oxide => L-Methionine. L-Methionine + Thioredoxin disulfide + H2O <=> L-Methionine S-oxide + Thioredoxin (R02025, EC 1.8.4.14). Catalysed by L-methionine (R)-S-oxide reductase: APS56_08240.
(2R)-3-Sulfolactate <=> 3-Sulfopyruvate. (2R)-3-Sulfolactate + NAD+ <=> 3-Sulfopyruvate + NADH + H+ (R07136, EC 1.1.1.37). Catalysed by malate dehydrogenase: APS56_13830.

Modules complete in this genome
Methionine degradation (M00035)
